# Multi-process regulation > phosphatidylinositol and inositol phosphate system > biosynthesis > myo-inositol-1-phosphate synthase (MIPS)

Organism: Sequoiadendron giganteum
Source: MapMan bin assignment (PLAZA 5.0)

Genes assigned to this bin (1):
- SEGI_05493

Identifier: 27.5.1.3
Parent bin: Multi-process regulation > phosphatidylinositol and inositol phosphate system > biosynthesis
